Pathway: Butanoate metabolism - Chenopodium album (lamb's quarters)
KEGG pathway calb00650
Organism: Chenopodium album (lamb's quarters)
Genes are placed on KEGG's reference pathway by orthology. The organism may not use every step.
Only part of this genome's gene assignments is listed here.
Class: Metabolism > Carbohydrate metabolism

Reactions
* L-Glutamate => 4-Aminobutanoate. L-Glutamate <=> 4-Aminobutanoate + CO2 (R00261, EC 4.1.1.15). Catalysed by glutamate decarboxylase: LOC145559037 (145559037), LOC145561334 (145561334), LOC145562075 (145562075), LOC145590005 (145590005), LOC145600105 (145600105), LOC145621510 (145621510).
* Butanoic acid => Butanoyl-CoA. ATP + Butanoic acid + CoA <=> AMP + Diphosphate + Butanoyl-CoA (R01176, EC 6.2.1.2). Catalysed by acetate/butyrate---CoA ligase: LOC145562854 (145562854), LOC145606793 (145606793), LOC145631433 (145631433).
